Pseudomonas sp. B21-054
=======================

Carbohydrate-active enzymes of this genome, by CAZy family (locus or protein name [GenBank protein]).
Taxonomy ID: 2895494
Lineage: cellular organisms; Bacteria; Pseudomonadati; Pseudomonadota; Gammaproteobacteria; Pseudomonadales; Pseudomonadaceae; Pseudomonas; unclassified Pseudomonas
Glycoside Hydrolases (GH) in 33 proteins; GlycosylTransferases (GT) in 41 proteins; Polysaccharide Lyases (PL) in 5 proteins; Carbohydrate Esterases (CE) in 4 proteins; Auxiliary Activitys (AA) in 1 proteins; Carbohydrate-Binding Modules (CBM) in 10 proteins

GH3
  LOY70_23890 [UZE16893.1]
  LOY70_17705 [UZE15755.1]
  LOY70_17700 [UZE15754.1]
  LOY70_07070 (BglX) [UZE19356.1]
  LOY70_09710 (NagZ) [UZE20932.1]
GH13
  LOY70_19980 (TreS) [UZE16168.1]
  LOY70_19985 [UZE16169.1]
  LOY70_17785 (TreS) [UZE20995.1]
  LOY70_13390 [UZE20538.1]
GH15
  LOY70_20740 [UZE16309.1]
GH19
  LOY70_06220 [UZE19193.1]
GH23
  LOY70_24060 (MltF) [UZE16924.1]
  LOY70_09645 [UZE19839.1]
  LOY70_08875 [UZE19692.1]
GH23+CBM50+CBM50
  LOY70_12745 [UZE20417.1]
GH32
  LOY70_15090 [UZE20857.1]
GH37
  LOY70_16770 (TreA) [UZE15577.1]
GH68
  LOY70_26210 [UZE17313.1]
GH73
  LOY70_08010 (FlgJ) [UZE19530.1]
GH77
  LOY70_13395 (MalQ) [UZE20539.1]
GH102
  LOY70_27820 [UZE17618.1]
GH103
  LOY70_25980 [UZE17271.1]
  LOY70_26015 (MltB) [UZE17277.1]
GH186
  LOY70_01930 [UZE18378.1]
  LOY70_05655 [UZE19086.1]
  LOY70_23885 [UZE16892.1]
GHnc
  LOY70_19360 [UZE16050.1]
  LOY70_21370 (MltG) [UZE16425.1]
  LOY70_26010 [UZE17276.1]
GT1
  LOY70_15885 [UZE15412.1]
GT2
  LOY70_02295 [UZE18447.1]
  LOY70_08470 [UZE19618.1]
  LOY70_02545 [UZE18495.1]
  LOY70_08655 [UZE19652.1]
  LOY70_00690 (PgaC) [UZE18142.1]
  LOY70_08695 [UZE19660.1]
  LOY70_24265 (Alg8) [UZE21043.1]
  LOY70_08080 [UZE19544.1]
  LOY70_10605 [UZE20017.1]
  LOY70_14510 [UZE20751.1]
  LOY70_08670 [UZE19655.1]
  LOY70_08750 [UZE19670.1]
  LOY70_10600 [UZE20016.1]
  LOY70_01935 (MdoH) [UZE18379.1]
GT2+GT2+GTnc
  LOY70_08025 [UZE19533.1]
GT4
  LOY70_23605 [UZE16837.1]
  LOY70_04705 [UZE18902.1]
  LOY70_10615 [UZE20019.1]
  LOY70_02515 [UZE18489.1]
GT4+GT2
  LOY70_08685 [UZE19658.1]
GT5
  LOY70_13405 (GlgA) [UZE20541.1]
GT9
  LOY70_02510 (WaaC) [UZE18488.1]
  LOY70_02505 (WaaF) [UZE18487.1]
GT19
  LOY70_06020 (LpxB) [UZE19155.1]
GT28
  LOY70_24420 (MurG) [UZE16992.1]
GT30
  LOY70_02625 (WaaA) [UZE18510.1]
GT35
  LOY70_01800 [UZE18353.1]
GT44
  LOY70_03190 (fragment) [UZE18618.1]
GT51
  LOY70_25125 (MrcB) [UZE17113.1]
  LOY70_02085 [UZE18406.1]
  LOY70_28120 (MtgA) [UZE17675.1]
GT104
  LOY70_08970 (EarP) [UZE19710.1]
GT119
  LOY70_24425 (FtsW) [UZE21046.1]
  LOY70_26020 (RodA) [UZE21063.1]
GT121
  LOY70_10610 [UZE20018.1]
GTnc
  LOY70_08100 (PseG) [UZE19548.1]
  LOY70_13905 [UZE20637.1]
  LOY70_13755 [UZE20608.1]
PL5
  LOY70_24295 [UZE21045.1]
PL7
  LOY70_16460 [UZE15523.1]
  LOY70_27730 [UZE17600.1]
  LOY70_27735 [UZE17601.1]
  LOY70_27740 [UZE17602.1]
CE4
  LOY70_22100 (PuuE) [UZE16562.1]
CE4+GH153
  LOY70_00685 (PgaB) [UZE18141.1]
CE9
  LOY70_24030 (NagA) [UZE16918.1]
CE11
  LOY70_24390 (LpxC) [UZE16986.1]
AA10+CBM73
  LOY70_02145 (GbpA) [UZE18418.1]
CBM13
  LOY70_00150 [UZE18036.1]
CBM48+GH13
  LOY70_19975 (GlgB) [UZE16167.1]
  LOY70_13380 (GlgX) [UZE20536.1]
  LOY70_13400 (TreZ) [UZE20540.1]
CBM50
  LOY70_00375 [UZE18081.1]
  LOY70_02775 [UZE20899.1]
  LOY70_01410 (LysM) [UZE18279.1]
  LOY70_06105 [UZE19172.1]